Methionine biosynthesis in Marichromatium purpuratum 984

Genome GCF_000224005.2 (Gammaproteobacteria); 8 of 10 orthologous groups present.

- ThrA, Homoserine dehydrogenase (COG0460; EC 1.1.1.3): MARPU_RS08255 (WP_005223935.1, 438 aa)
  (1) L-homoserine + NAD(+) = L-aspartate 4-semialdehyde + NADH + H(+). (2) L-homoserine + NADP(+) = L-aspartate 4-semialdehyde + NADPH + H(+)
- MetA, Homoserine O-succinyltransferase (COG1897; EC 2.3.1.46): MARPU_RS14625 (WP_005224001.1, 364 aa)
  L-homoserine + succinyl-CoA = O-succinyl-L-homoserine + CoA
- MetC, Cystathionine gamma-synthase (COG0626; EC 2.5.1.48): MARPU_RS06700 (WP_005224580.1, 409 aa)
  O-succinyl-L-homoserine + L-cysteine = L,L-cystathionine + succinate + H(+)
- MET17, O-acetylhomoserine sulfhydrylase (COG2873; EC 2.5.1.49): MARPU_RS08020 (WP_005223886.1, 425 aa)
  O-acetyl-L-homoserine + methanethiol = L-methionine + acetate + H(+)
- MetE, Methionine synthase II (cobalamin-independent) (COG0620; EC 2.1.1.14): MARPU_RS09970 (WP_005224253.1, 764 aa)
  5-methyltetrahydropteroyltri-L-glutamate + L-homocysteine = tetrahydropteroyltri-L-glutamate + L-methionine
- MetH1, Methionine synthase I (cobalamin-dependent), methyltransferase domain (COG0646; EC 2.1.1.13): MARPU_RS06010 (WP_005220837.1, 1254 aa)
  (6S)-5-methyl-5,6,7,8-tetrahydrofolate + L-homocysteine = (6S)-5,6,7,8-tetrahydrofolate + L-methionine
- MetH2, Methionine synthase I, cobalamin-binding domain (COG1410; EC 2.1.1.13): MARPU_RS06010 (WP_005220837.1, 1254 aa)
  (6S)-5-methyl-5,6,7,8-tetrahydrofolate + L-homocysteine = (6S)-5,6,7,8-tetrahydrofolate + L-methionine
- MetK, S-adenosylmethionine synthetase (COG0192; EC 2.5.1.6): MARPU_RS13295 (WP_005221376.1, 396 aa)
  L-methionine + ATP + H2O = S-adenosyl-L-methionine + phosphate + diphosphate
Not found in this genome: MET2 (COG2021), MetK2 (COG1812)
